1,6-anhydro-N-acetylmuramate degradation in Actibacterium lipolyticum

Class: Amino-sugar metabolism. Proteins placed by automatic annotation (unreviewed entries).

Member: anhydro-N-acetylmuramic acid kinase (EC 2.7.1.170). Genes: anmK (COL8621_01854, A0A238KIJ6)
  1,6-anhydro-N-acetyl-beta-muramate + ATP + H2O = N-acetyl-D-muramate 6-phosphate + ADP + H(+) [RHEA:24952]
